Pathway: Amino sugar and nucleotide sugar metabolism - Rhizobium rhizogenes K84
KEGG pathway ara00520
Organism: Rhizobium rhizogenes K84 (Prokaryotes > Bacteria > Alphaproteobacteria > Rhizobium)
The steps and any description are KEGG's general ones. This genome's genes are matched to them by orthology.
Class: Metabolism > Glycan biosynthesis and metabolism

[UDP-MurNAc biosynthesis, Fru-6P => UDP-MurNAc (module M00995, complete in this genome)]
(1) D-Fructose 6-phosphate => D-Glucosamine 6-phosphate. L-Glutamine + D-Fructose 6-phosphate <=> L-Glutamate + D-Glucosamine 6-phosphate (R00768, EC 2.6.1.16). Catalysed by glutamine---fructose-6-phosphate transaminase (isomerizing): glmS (Arad_2357), glmS2 (Arad_4652).
(2) D-Glucosamine 6-phosphate <=> alpha-D-Glucosamine 1-phosphate. alpha-D-Glucosamine 1-phosphate <=> D-Glucosamine 6-phosphate (R02060, EC 5.4.2.10). Catalysed by phosphoglucosamine mutase: glmM (Arad_3674).
(3) alpha-D-Glucosamine 1-phosphate => N-Acetyl-alpha-D-glucosamine 1-phosphate. Acetyl-CoA + alpha-D-Glucosamine 1-phosphate <=> CoA + N-Acetyl-alpha-D-glucosamine 1-phosphate (R05332, EC 2.3.1.157). Catalysed by bifunctional UDP-N-acetylglucosamine pyrophosphorylase / glucosamine-1-phosphate N-acetyltransferase: glmU (Arad_2356).
(4) N-Acetyl-alpha-D-glucosamine 1-phosphate => UDP-N-acetyl-alpha-D-glucosamine. UTP + N-Acetyl-alpha-D-glucosamine 1-phosphate <=> Diphosphate + UDP-N-acetyl-alpha-D-glucosamine (R00416, EC 2.7.7.23). Catalysed by bifunctional UDP-N-acetylglucosamine pyrophosphorylase / glucosamine-1-phosphate N-acetyltransferase: glmU.
(5) UDP-N-acetyl-alpha-D-glucosamine => UDP-N-acetyl-3-(1-carboxyvinyl)-D-glucosamine. Phosphoenolpyruvate + UDP-N-acetyl-alpha-D-glucosamine <=> UDP-N-acetyl-3-(1-carboxyvinyl)-D-glucosamine + Orthophosphate (R00660, EC 2.5.1.7). Catalysed by UDP-N-acetylglucosamine 1-carboxyvinyltransferase: Arad_12092, murA (Arad_4043), murA (Arad_8934).
(6) UDP-N-acetyl-3-(1-carboxyvinyl)-D-glucosamine => UDP-N-acetylmuramate. UDP-N-acetylmuramate + NAD+ <=> UDP-N-acetyl-3-(1-carboxyvinyl)-D-glucosamine + NADH + H+ (R03191, EC 1.3.1.98). Catalysed by UDP-N-acetylmuramate dehydrogenase: murB (Arad_2994). Alternatively: UDP-N-acetylmuramate + NADP+ <=> UDP-N-acetyl-3-(1-carboxyvinyl)-D-glucosamine + NADPH + H+ (R03192, EC 1.3.1.98). Catalysed by UDP-N-acetylmuramate dehydrogenase: murB.

[UDP-Glc biosynthesis, Glc => UDP-Glc (module M00549, complete in this genome)]
(1) alpha-D-Glucose => alpha-D-Glucose 6-phosphate. ATP + alpha-D-Glucose <=> ADP + alpha-D-Glucose 6-phosphate (R01786, EC 2.7.1.2). Catalysed by glucokinase: glk (Arad_0297); glucokinase: Arad_9637.
(2) alpha-D-Glucose 6-phosphate <=> D-Glucose 1-phosphate. D-Glucose 1-phosphate <=> alpha-D-Glucose 6-phosphate (R00959, EC 5.4.2.2). Catalysed by phosphoglucomutase: pgm (Arad_3873).
(3) D-Glucose 1-phosphate <=> UDP-glucose. UTP + D-Glucose 1-phosphate <=> Diphosphate + UDP-glucose (R00289, EC 2.7.7.9). Catalysed by UTP--glucose-1-phosphate uridylyltransferase: exoN (Arad_3829), exoN (Arad_9577).

[UDP-Xyl/L-Ara biosynthesis, UDP-Glc => UDP-Xyl => UDP-L-Ala (module M00997, complete in this genome)]
(1) UDP-glucose => UDP-glucuronate. UDP-glucose + H2O + 2 NAD+ <=> UDP-glucuronate + 2 NADH + 2 H+ (R00286, EC 1.1.1.22). Catalysed by UDPglucose 6-dehydrogenase: rkpK (Arad_3519), rkpK (Arad_7616).
(2) UDP-glucuronate => UDP-D-xylose. UDP-glucuronate <=> UDP-D-xylose + CO2 (R01384, EC 4.1.1.35). Catalysed by UDP-glucuronate decarboxylase: Arad_7613.
(3) UDP-D-xylose <=> UDP-L-arabinose. UDP-L-arabinose <=> UDP-D-xylose (R01473, EC 5.1.3.5). Catalysed by UDP-arabinose 4-epimerase: galE (Arad_7614).

[UDP-Galf biosynthesis, UDP-Glc => UDP-Galf (module M01004, complete in this genome)]
(1) UDP-glucose <=> UDP-alpha-D-galactose (R00291, EC 5.1.3.2). Catalysed by UDP-glucose 4-epimerase: galE (Arad_0826), galE (Arad_4767).
(2) UDP-alpha-D-galactose <=> UDP-alpha-D-galactofuranose (R00505, EC 5.4.99.9). Catalysed by UDP-galactopyranose mutase: glf (Arad_7014).

[UDP-MurNAc biosynthesis, anhMurNAc => UDP-MurNAc (module M00996, partly present)]
(1) 1,6-Anhydro-N-acetyl-beta-muramate => N-Acetylmuramic acid 6-phosphate. ATP + 1,6-Anhydro-N-acetyl-beta-muramate + H2O <=> ADP + N-Acetylmuramic acid 6-phosphate (R12755, EC 2.7.1.170). Catalysed by anhydro-N-acetylmuramic acid kinase: Arad_8943.
(2) N-Acetylmuramic acid 6-phosphate => N-Acetylmuramate. Reaction R11785. No gene is listed for this step.
(3) N-Acetylmuramate => N-Acetylmuramic acid alpha-1-phosphate. N-Acetylmuramate + ATP <=> N-Acetylmuramic acid alpha-1-phosphate + ADP (R11024, EC 2.7.1.221). Catalysed by N-acetylmuramate 1-kinase: Arad_0037.
(4) N-Acetylmuramic acid alpha-1-phosphate => UDP-N-acetylmuramate. N-Acetylmuramic acid alpha-1-phosphate + UTP <=> UDP-N-acetylmuramate + Diphosphate (R11025, EC 2.7.7.99). Catalysed by N-acetyl-alpha-D-muramate 1-phosphate uridylyltransferase: Arad_0036.

[GDP-Man biosynthesis, Man => GDP-Man (module M01015, partly present)]
(1) D-Mannose => D-Mannose 6-phosphate. Reaction R01326. No gene is listed for this step.
(2) D-Mannose 6-phosphate <=> D-Mannose 1-phosphate (R01818, EC 5.4.2.8). Catalysed by phosphomannomutase: noeK (Arad_0419).
(3) D-Mannose 1-phosphate <=> GDP-mannose. GTP + D-Mannose 1-phosphate <=> Diphosphate + GDP-mannose (R00885, EC 2.7.7.13). Catalysed by mannose-1-phosphate guanylyltransferase: Arad_3863.

[Further reactions]
  UDP-glucuronate <=> UDP-D-galacturonate (R01385, EC 5.1.3.6). Catalysed by UDP-glucuronate 4-epimerase: lpsL (Arad_3521).
  UDP-N-acetyl-alpha-D-glucosamine <=> UDP-N-acetyl-D-mannosamine (R00420, EC 5.1.3.14). Catalysed by UDP-N-acetylglucosamine 2-epimerase (non-hydrolysing): Arad_4847.
  N-Acetyl-D-glucosamine 6-phosphate => D-Glucosamine 6-phosphate. N-Acetyl-D-glucosamine 6-phosphate + H2O <=> D-Glucosamine 6-phosphate + Acetate (R02059, EC 3.5.1.25). Catalysed by N-acetylglucosamine-6-phosphate deacetylase: nagA (Arad_4653).
  N-Acetyl-D-glucosamine => N-Acetyl-alpha-D-glucosamine 1-phosphate. N-Acetyl-D-glucosamine + ATP <=> N-Acetyl-alpha-D-glucosamine 1-phosphate + ADP (R08968, EC 2.7.1.162, 2.7.1.-). Catalysed by N-acetylmuramate 1-kinase: Arad_0037.
  D-Glucosamine => D-Glucosamine 6-phosphate. ATP + D-Glucosamine <=> ADP + D-Glucosamine 6-phosphate (R01961, EC 2.7.1.8). Catalysed by glucosamine kinase: Arad_3067, Arad_8935.
  Chitobiose => N-Acetyl-D-glucosamine. Chitobiose + H2O <=> 2 N-Acetyl-D-glucosamine (R00022, EC 3.2.1.52). Catalysed by beta-N-acetylhexosaminidase: Arad_2121; hexosaminidase: hexA (Arad_0415).
  N-Acetylmuramic acid 6-phosphate <=> N-Acetyl-D-glucosamine 6-phosphate. (R)-Lactate + N-Acetyl-D-glucosamine 6-phosphate <=> N-Acetylmuramic acid 6-phosphate + H2O (R08555, EC 4.2.1.126). Catalysed by N-acetylmuramic acid 6-phosphate etherase: Arad_8937.
  alpha-D-Glucose 6-phosphate <=> beta-D-Fructose 6-phosphate (R02740, EC 5.3.1.9). Catalysed by glucose-6-phosphate isomerase: pgi (Arad_0744).
  alpha-D-Glucose 6-phosphate <=> D-Fructose 6-phosphate (R13199, EC 5.3.1.9). Catalysed by glucose-6-phosphate isomerase: pgi.
  D-Glucose 1-phosphate <=> ADP-glucose. ATP + D-Glucose 1-phosphate <=> Diphosphate + ADP-glucose (R00948, EC 2.7.7.27). Catalysed by glucose-1-phosphate adenylyltransferase: glgC (Arad_3871).
  D-Glucose 1-phosphate => dTDP-glucose. dTTP + D-Glucose 1-phosphate <=> Diphosphate + dTDP-glucose (R02328, EC 2.7.7.24). Catalysed by glucose-1-phosphate thymidylyltransferase: rfbA (Arad_4835).
  UDP-glucose => UDP-6-sulfoquinovose. UDP-glucose + Sulfite <=> UDP-6-sulfoquinovose + H2O (R05775, EC 3.13.1.1). Catalysed by UDP-sulfoquinovose synthase: sqdB (Arad_3686).
  1,4-beta-D-Xylan => D-Xylose. D-Xylose + 1,4-beta-D-Xylan <=> 1,4-beta-D-Xylan + H2O (R01433, EC 3.2.1.37). Catalysed by xylan 1,4-beta-xylosidase: xynA (Arad_2646).
  UDP-L-arabinose <=> UDP-L-arabinofuranose (R09009, EC 5.4.99.9). Catalysed by UDP-galactopyranose mutase: glf.
  Arabinan => L-Arabinose. Arabinan + H2O <=> Arabinan + L-Arabinose (R01762, EC 3.2.1.55). Catalysed by alpha-L-arabinofuranosidase: Arad_9457.
  D-Mannose => D-Mannose 6-phosphate. Protein N(pi)-phospho-L-histidine + D-Mannose <=> Protein histidine + D-Mannose 6-phosphate (R02630, EC 2.7.1.191). Catalysed by mannose PTS system EIIA component: Arad_0042.
  D-Fructose => D-Fructose 6-phosphate. ATP + D-Fructose <=> ADP + D-Fructose 6-phosphate (R00760, EC 2.7.1.4). Catalysed by fructokinase: frk (Arad_0743).

[Modules complete in this genome]
  UDP-Glc biosynthesis, Glc => UDP-Glc (M00549)
  UDP-GlcNAc biosynthesis, prokaryotes, Fru-6P => UDP-GlcNAc (M00909)
  UDP-MurNAc biosynthesis, Fru-6P => UDP-MurNAc (M00995)
  UDP-Xyl/L-Ara biosynthesis, UDP-Glc => UDP-Xyl => UDP-L-Ala (M00997)
  UDP-GlcA/GalA biosynthesis, UDP-Glc => UDP-GlcA => UDP-GalA (M00999)
  UDP-Galf biosynthesis, UDP-Glc => UDP-Galf (M01004)
